AGORA2 Selenomonas bovis 8 14 1: Exchange/demand reaction
Organism: Selenomonas bovis 8 14 1
107 reactions and 104 genes.

1. Demand for ATP, Cytosolic
   ATP + H2O => ADP + H+ + phosphate  (cytosol)

2. DNA replication
   => DNA replication  (cytosol)
   Genes: T485_RS0107265 and T485_RS0108605 and T485_RS0106695 and T485_RS0101845 and unknown gene and (T485_RS0107250 or T485_RS0103230) and unknown gene and T485_RS0109140 and T485_RS0112400 and unknown gene and T485_RS0108630 and T485_RS0108290 and T485_RS0101780 and T485_RS0101785 and unknown gene and T485_RS0104435 and T485_RS0106015 and (T485_RS0100095 or T485_RS0107215) and T485_RS0100245 and T485_RS0109630 and T485_RS0108635 and unknown gene and T485_RS0104055

3. Protein biosynthesis
   => Protein biosynthesis  (cytosol)
   Genes: T485_RS0107575 and T485_RS0106485 and T485_RS0107560 and T485_RS0108965 and T485_RS0107600 and T485_RS0102215 and T485_RS0107545 and T485_RS0108125 and T485_RS0107650 and unknown gene and T485_RS0106665 and T485_RS0100295 and T485_RS0109160 and T485_RS0111105 and T485_RS0108970 and T485_RS0107585 and T485_RS0101260 and T485_RS0110700 and T485_RS0107640 and T485_RS0107580 and T485_RS0103030 and T485_RS0111280 and T485_RS0110695 and T485_RS0107615 and T485_RS0102230 and T485_RS0101460 and T485_RS0100430 and T485_RS0107590 and T485_RS0110270 and T485_RS0101450 and T485_RS0104360 and T485_RS0108345 and T485_RS0107680 and T485_RS0101815 and T485_RS0104690 and T485_RS0108350 and T485_RS0107000 and T485_RS0102120 and T485_RS0106490 and T485_RS0107540 and T485_RS0110400 and T485_RS0107570 and T485_RS0105025 and T485_RS0107605 and T485_RS0108355 and T485_RS0106725 and T485_RS0107645 and T485_RS0104060 and T485_RS0107610 and T485_RS0107695 and T485_RS0107625 and T485_RS0100250 and T485_RS0107685 and T485_RS0107690 and T485_RS0109785 and T485_RS0103300 and T485_RS0109495 and T485_RS0106620 and T485_RS0107705 and T485_RS0107595 and T485_RS0101820 and T485_RS0102225 and T485_RS0102335 and T485_RS0104050 and T485_RS0107635 and T485_RS0102355 and T485_RS0107565 and T485_RS0108650 and unknown gene and T485_RS0107655 and T485_RS0107630 and T485_RS0105795 and T485_RS0107620 and T485_RS0107660 and T485_RS0110690 and T485_RS0104355 and T485_RS0108375

4. RNA transcription
   => RNA transcription  (cytosol)
   Genes: T485_RS0100390 and unknown genes and T485_RS0105075 and T485_RS0111260 and T485_RS0108655 and T485_RS0108335 and unknown gene and T485_RS0108340 and T485_RS0106020 and T485_RS0107700 and T485_RS0104540 and unknown gene

Boundary reactions, cytosol, leaves the system: 4-Hydroxy-benzyl alcohol; 5-deoxyribose; Hydroquinone; Biotin; L-homocysteine.

Boundary reactions, extracellular space, both ways: meso-2,6-Diaminoheptanedioate; L-cysteate(1-); Acetate; N-acetyl-D-glucosamine; Adenosylcobalamin; L-alanine; L-arabinose; Arbutin; L-asparagine; (R)-3-hydroxybutyrate; Biotin; butanesulfonate; calcium(2+); Cob(I)alamin; Cob(II)alamin; Cadmium; cellobiose; L-cysteinylglycine; Chloride; Carbon dioxide; Co2+; chromate; cytosine; Cu2+; Dextrin; 2-deoxy-D-ribose; ethanesulfonate; Fe2+; Fe3+; Folate; D-Fructose; D-Galactose; galactitol; D-Glucosamine; D-glucose; L-glutamine; L-glutamate; Glycerol; Oxidized glutathione; proton; Hydrogen; Water; hexanesulfonate; Hg2+; Hypoxanthine; L-isoleucine; Isethionic acid; potassium; D-lactate; L-lactate; L-leucine; Maltose; Maltohexaose; maltotriose; D-Mannose; D-Methionine; L-methionine; L-methionine-R-sulfoxide; L-Methionine Sulfoxide; magnesium; Mn2+; D-Mannitol; 3-(n-Morpholino)Propanesulfonic Acid; Menaquinone 7; methanesulfonate; Sodium; Ammonium; O2; octadecanoate (n-C18:0); Lead; L-phenylalanine; Protoheme; hydrogenphosphate; (R)-Pantothenate; Propionate; Diphosphate; L-proline; D-ribose; Salicin; D-glucitol; L-serine; Siroheme; sulfate; Spermidine; Succinate; Sucrose; sulfoacetate; Taurine; Thiamin; Trehalose; L-tryptophan; thiosulfate(2-); tetradecanoate (n-C14:0); L-tyrosine; uracil; L-valine; Zinc.

Boundary reactions, cytosol, both ways: Produced biomass.